Organism: Arenimonas fontis. Proteins placed by automatic annotation (unreviewed entries).

Sub-pathway: S-adenosyl-L-methionine from L-methionine
Step 1 of 1: methionine adenosyltransferase (EC 2.5.1.6). Genes: metK (F0415_04960, A0A5B2ZDZ6)
  L-methionine + ATP + H2O = S-adenosyl-L-methionine + phosphate + diphosphate [RHEA:21080]

Pathway: S-adenosyl-L-methionine biosynthesis (amino-acid biosynthesis) in Arenimonas fontis.
